Organism: Rothia aeria F0474. Proteins placed by automatic annotation (unreviewed entries).

Sub-pathway: sn-glycerol 3-phosphate from glycerol
Step 1 of 1: glycerol kinase (EC 2.7.1.30). Genes: glpK (HMPREF1324_2141, I0UU30)
  glycerol + ATP = sn-glycerol 3-phosphate + ADP + H(+) [RHEA:21644]

Pathway: glycerol degradation via glycerol kinase pathway (polyol metabolism) in Rothia aeria F0474.
